Organism: Alteripontixanthobacter maritimus. Proteins placed by automatic annotation (unreviewed entries).

Sub-pathway: L-alanine and anthranilate from L-kynurenine
Step 1 of 1: kynureninase (EC 3.7.1.3). Genes: kynU (HME9302_02196, A0A369QDI3)
  L-kynurenine + H2O = anthranilate + L-alanine + H(+) [RHEA:16813]
  3-hydroxy-L-kynurenine + H2O = 3-hydroxyanthranilate + L-alanine + H(+) [RHEA:25143]

Pathway: L-kynurenine degradation (amino-acid degradation) in Alteripontixanthobacter maritimus.
